L-lysine biosynthesis via DAP pathway in Flavobacterium seoulense

Class: Amino-acid biosynthesis. Proteins placed by automatic annotation (unreviewed entries).

Sub-pathway: (S)-tetrahydrodipicolinate from L-aspartate
Step 1 of 4: aspartate kinase (EC 2.7.2.4). Genes: FEM21_02350 (A0A066WRP3)
  L-aspartate + ATP = 4-phospho-L-aspartate + ADP [RHEA:23776]
Step 1 of 4: aspartate kinase (EC 2.7.2.4); homoserine dehydrogenase (EC 1.1.1.3). Genes: FEM21_31250 (A0A066WI97), FEM21_28580 (A0A066WJL9)
  L-aspartate + ATP = 4-phospho-L-aspartate + ADP [RHEA:23776]
  L-homoserine + NADP(+) = L-aspartate 4-semialdehyde + NADPH + H(+) [RHEA:15761]
  L-homoserine + NAD(+) = L-aspartate 4-semialdehyde + NADH + H(+) [RHEA:15757]
Step 2 of 4: aspartate-semialdehyde dehydrogenase (EC 1.2.1.11). Genes: asd (FEM21_16480, A0A066WLZ8)
  L-aspartate 4-semialdehyde + phosphate + NADP(+) = 4-phospho-L-aspartate + NADPH + H(+) [RHEA:24284]
Step 3 of 4: 4-hydroxy-tetrahydrodipicolinate synthase (EC 4.3.3.7). Genes: dapA (FEM21_04260, A0A066WQT7)
  L-aspartate 4-semialdehyde + pyruvate = (2S,4S)-4-hydroxy-2,3,4,5-tetrahydrodipicolinate + H2O + H(+) [RHEA:34171]
Step 4 of 4: 4-hydroxy-tetrahydrodipicolinate reductase (EC 1.17.1.8). Genes: dapB (FEM21_25730, A0A066WJY4)
  (S)-2,3,4,5-tetrahydrodipicolinate + NADP(+) + H2O = (2S,4S)-4-hydroxy-2,3,4,5-tetrahydrodipicolinate + NADPH + H(+) [RHEA:35331]
  (S)-2,3,4,5-tetrahydrodipicolinate + NAD(+) + H2O = (2S,4S)-4-hydroxy-2,3,4,5-tetrahydrodipicolinate + NADH + H(+) [RHEA:35323]

Sub-pathway: DL-2,6-diaminopimelate from LL-2,6-diaminopimelate
Step 1 of 1: diaminopimelate epimerase (EC 5.1.1.7). Genes: dapF (FEM21_19440, A0A066WVH5)
  (2S,6S)-2,6-diaminopimelate = meso-2,6-diaminopimelate [RHEA:15393]

Sub-pathway: L-lysine from DL-2,6-diaminopimelate
Step 1 of 1: diaminopimelate decarboxylase (EC 4.1.1.20). Genes: lysA (FEM21_06610, A0A066WYV2)
  meso-2,6-diaminopimelate + H(+) = L-lysine + CO2 [RHEA:15101]
